Organism: Elstera cyanobacteriorum. Proteins placed by automatic annotation (unreviewed entries).

Member: UDP-N-acetylglucosamine diphosphorylase (EC 2.7.7.23); glucosamine-1-phosphate N-acetyltransferase (EC 2.3.1.157). Genes: glmU (CHR90_12005, A0A255XPY6)
  N-acetyl-alpha-D-glucosamine 1-phosphate + UTP + H(+) = UDP-N-acetyl-alpha-D-glucosamine + diphosphate [RHEA:13509]
  alpha-D-glucosamine 1-phosphate + acetyl-CoA = N-acetyl-alpha-D-glucosamine 1-phosphate + CoA + H(+) [RHEA:13725]
Member: UDP-3-O-(3-hydroxymyristoyl)glucosamine N-acyltransferase (EC 2.3.1.191). Genes: lpxD (CHR90_09075, A0A255XNG9)
  a UDP-3-O-[(3R)-3-hydroxyacyl]-alpha-D-glucosamine + a (3R)-hydroxyacyl-[ACP] = a UDP-2-N,3-O-bis[(3R)-3-hydroxyacyl]-alpha-D-glucosamine + holo-[ACP] + H(+) [RHEA:53836]
Member: lipid-A-disaccharide synthase (EC 2.4.1.182). Genes: lpxB (CHR90_09095, A0A255XPQ4)
  a lipid X + a UDP-2-N,3-O-bis[(3R)-3-hydroxyacyl]-alpha-D-glucosamine = a lipid A disaccharide + UDP + H(+) [RHEA:67828]

Pathway: LPS lipid A biosynthesis (bacterial outer membrane biogenesis) in Elstera cyanobacteriorum.
